MapMan bin: Chromatin organisation > post-translational histone modification > histone lysine methylation > class-I histone methyltransferase activities > PRC2 histone methylation complex > associated protein factors > PRC2-VRN-interacting factor (VIN3/VEL)
Species: Eucalyptus grandis
Database: MapMan bin assignment (PLAZA 5.0)
Identifier: 12.3.3.2.1.2.2
Parent bin: Chromatin organisation > post-translational histone modification > histone lysine methylation > class-I histone methyltransferase activities > PRC2 histone methylation complex > associated protein factors

Genes assigned to this bin (2):
- LOC104436621 (VIN3-like protein 1)
- LOC104435954 (VIN3-like protein 2)
